Phenylalanine metabolism in Gemmiger formicilis ERR1204047
Subsystem of AGORA2 Gemmiger formicilis ERR1204047, a genome-scale metabolic model of Gemmiger formicilis ERR1204047, version 2.01. It holds 10 reactions and 11 genes.
Reactions are grouped by the subsystem they have in other AGORA2 strains.

reaction | equation | compartment | EC | gene rule | PMID
DDPA: 3-deoxy-D-arabino-heptulosonate 7-phosphate synthetase | D-Erythrose 4-phosphate + H2O + Phosphoenolpyruvate => 2-Dehydro-3-deoxy-D-arabino-heptonate 7-phosphate + phosphate | cytoplasm | 4.1.2.15 | (ERR1204047.contigs.RAST.CDS.2679 or ERR1204047.contigs.RAST.CDS.2460) and unknown genes | -
DHQS: 3-dehydroquinate synthase | 2-Dehydro-3-deoxy-D-arabino-heptonate 7-phosphate => 3-Dehydroquinate + phosphate | cytoplasm | 4.2.3.4 | ERR1204047.contigs.RAST.CDS.2676 | -
DHQTi: 3-dehydroquinate dehydratase, irreversible | 3-Dehydroquinate => 3-Dehydroshikimate + H2O | cytoplasm | 4.2.1.10 | ERR1204047.contigs.RAST.CDS.191 | -
SHK3Dr: shikimate dehydrogenase | 3-Dehydroshikimate + H+ + NADPH <=> NADP+ + Shikimate | cytoplasm | 1.1.1.25 | ERR1204047.contigs.RAST.CDS.2678 | -
HOPNTAL: 4-hydroxy-2-oxopentanoate aldolase | 4-Hydroxy-2-oxopentanoate => Acetaldehyde + Pyruvate | cytoplasm | 4.1.3.39 | ERR1204047.contigs.RAST.CDS.2445 | -
LARGNAT: L-arogenate:2-oxoglutarate aminotransferase | L-Arogenate + Oxaloacetate <=> L-aspartate + Prephenate | cytoplasm | 2.6.1.57 | ERR1204047.contigs.RAST.CDS.557 | -
PPNDH: prephenate dehydratase | H+ + Prephenate => CO2 + H2O + keto-phenylpyruvate | cytoplasm | 4.2.1.51 | ERR1204047.contigs.RAST.CDS.2675 | -
PHETA1: Phenylalanine Transaminase | 2-Oxoglutarate + L-phenylalanine <=> L-glutamate + keto-phenylpyruvate | cytoplasm | 2.6.1.1, 2.6.1.42, 2.6.1.5, 2.6.1.57, 2.6.1.58, 2.6.1.9 | ERR1204047.contigs.RAST.CDS.557 or (ERR1204047.contigs.RAST.CDS.773 and unknown gene) | -
PSCVT: 3-phosphoshikimate 1-carboxyvinyltransferase | Phosphoenolpyruvate + Shikimate 5-phosphate <=> 5-O-(1-Carboxyvinyl)-3-phosphoshikimate + phosphate | cytoplasm | 2.5.1.19 | ERR1204047.contigs.RAST.CDS.2680 | -
CHORS: chorismate synthase | 5-O-(1-Carboxyvinyl)-3-phosphoshikimate => chorismate + phosphate | cytoplasm | 4.2.3.5 | ERR1204047.contigs.RAST.CDS.2677 | -

Genes: ERR1204047.contigs.RAST.CDS.2677, ERR1204047.contigs.RAST.CDS.2679, ERR1204047.contigs.RAST.CDS.2460, ERR1204047.contigs.RAST.CDS.2676, ERR1204047.contigs.RAST.CDS.191, ERR1204047.contigs.RAST.CDS.2445, ERR1204047.contigs.RAST.CDS.557, ERR1204047.contigs.RAST.CDS.773, ERR1204047.contigs.RAST.CDS.2675, ERR1204047.contigs.RAST.CDS.2680, ERR1204047.contigs.RAST.CDS.2678